One subsystem of EMBL GEMs Kocuria flava HO 9041, a genome-scale metabolic model of Kocuria flava HO 9041: 7 reactions and 7 genes.
The model file names no subsystems; reactions are grouped by the subsystem or pathway that their identifiers have in BiGG, VMH, KEGG or MetaCyc, so a group may be only a fragment of its pathway.

reaction | equation | compartment | EC | gene rule | PMID
4 hydroxyphenylacetate 3 monooxygenase FADH2 | FADH2 + O2 + 4-Hydroxyphenylacetate → FAD + H2O + 3-4-Dihydroxyphenylacetate | cytosol | 1.14.14.9 | WP_058858775.1 or WP_083529429.1 | -
3 4 dihydroxyphenylacetate 2 3 dioxygenase | O2 + 3-4-Dihydroxyphenylacetate → H+ + 2-Hydroxy-5-carboxymethylmuconate-Semialdehyde | cytosol | 1.13.11.15 | - | -
4 carboxy 2 hydroxymuconate 6 semialdehyde dehydrogenase | H2O + NAD+ + 2-Hydroxy-5-carboxymethylmuconate-Semialdehyde → 2 H+ + NADH + 5-Carboxymethyl-2-hydroxymuconate | cytosol | 1.2.1.60 | WP_058857261.1 | -
4 hydroxyphenylacetate 3 monooxygenase nadh | H+ + NADH + O2 + 4-Hydroxyphenylacetate → H2O + NAD+ + 3-4-Dihydroxyphenylacetate | cytosol | 1.14.14.9 | WP_058858775.1 or WP_083529269.1 or WP_083529429.1 | -
5 carboxy 2 oxohept 3 enedioate decarboxylation | H+ + 5-Carboxy-2-oxohept-3-enedioate → CO2 + 2-Hydroxyhepta-2-4-dienedioate | cytosol | - | WP_058857263.1 | -
2hh24dd hydratase | H2O + 2-Hydroxyhepta-2-4-dienedioate → 4-Hydroxy-2-ketopimelate | cytosol | - | WP_058857259.1 | -
4h2kpi Lyase | 4-Hydroxy-2-ketopimelate → Pyruvate + Succinic semialdehyde | cytosol | 4.1.2.52 | WP_058857258.1 | -

Subsystem: 4 hydroxyphenylacetate catabolism